One subsystem of EMBL GEMs Actinobacillus succinogenes 130Z, a genome-scale metabolic model of Actinobacillus succinogenes 130Z: 109 reactions and 87 genes.
The model file names no subsystems; reactions are grouped by the subsystem or pathway that their identifiers have in BiGG, VMH, KEGG or MetaCyc, so a group may be only a fragment of its pathway.

1. 2-dehydro-D-gluconate reductase (NADH)
   H+ + NADH + 2-Dehydro-D-gluconate → D-Gluconate + NAD+  (cytosol)
   Genes: WP_012072910.1

2. 5-dehydro-D-gluconate reductase, EC 1.1.1.69
   5-Dehydro-D-gluconate + H+ + NADPH ⇌ D-Gluconate + NADP+  (cytosol)
   Genes: WP_012072898.1

3. Gluconokinase, EC 2.7.1.12
   ATP + D-Gluconate → 6-Phospho-D-gluconate + ADP + H+  (cytosol)
   Genes: WP_012072896.1

4. 2-dehydro-D-gluconate reductase (NADPH), EC 1.1.1.215
   H+ + NADPH + 2-Dehydro-D-gluconate → D-Gluconate + NADP+  (cytosol)
   Genes: WP_012072910.1

5. 2hh24dd hydratase
   H2O + 2-Hydroxyhepta-2-4-dienedioate → 2,4-Dihydroxyhept-2-enedioate  (cytosol)

6. 2,4-dihydroxyhept-2-ene-1,7-dioic acid aldolase, EC 4.1.2.52
   2,4-Dihydroxyhept-2-enedioate → Pyruvate + Succinic semialdehyde  (cytosol)
   Genes: WP_012073380.1

7. Methylisocitrate lyase, EC 4.1.3.30
   Methylisocitrate ⇌ Pyruvate + Succinate  (cytosol)

8. Arabinose-5-phosphate isomerase, EC 5.3.1.13
   D-Ribulose 5-phosphate ⇌ D-Arabinose 5-phosphate  (cytosol)
   Genes: WP_012073400.1

9. Alpha-amylase
   1,4-alpha-D-glucan → Maltohexaose  (cytosol)

10. Amylomaltase (maltohexaose), EC 2.4.1.25
   Maltose + Maltohexaose → D-Glucose + Maltoheptaose  (cytosol)
   Genes: WP_011978965.1

11. Xylose isomerase, EC 5.3.1.5
   D-Glucose ⇌ D-Fructose  (cytosol)
   Genes: WP_012072255.1

12. Hexokinase (D-fructose:ATP), EC 2.7.1.4
   ATP + D-Fructose → ADP + D-Fructose 6-phosphate + H+  (cytosol)
   Genes: WP_012073556.1

13. D-fructose 6-phosphate phosphatase
   D-Fructose 6-phosphate + H2O → D-Fructose + Phosphate  (cytosol)
   Genes: WP_012073720.1

14. Mannitol-1-phosphate 5-dehydrogenase, EC 1.1.1.17
   D-Mannitol 1-phosphate + NAD+ ⇌ D-Fructose 6-phosphate + H+ + NADH  (cytosol)
   Genes: WP_012072217.1

15. Mannose-6-phosphate isomerase, EC 5.3.1.8
   D-Mannose 6-phosphate ⇌ D-Fructose 6-phosphate  (cytosol)
   Genes: WP_012072679.1

16. Sorbitol-6-phosphate dehydrogenase, EC 1.1.1.140
   NAD+ + D-Sorbitol 6-phosphate ⇌ D-Fructose 6-phosphate + H+ + NADH  (cytosol)
   Genes: WP_012072199.1

17. Maltodextrin glucosidase (maltoheptaose), EC 3.2.1.20
   H2O + Maltoheptaose → D-Glucose + Maltohexaose  (cytosol)
   Genes: WP_011978805.1 or WP_011978974.1

18. Maltodextrin glucosidase (maltohexaose), EC 3.2.1.20
   H2O + Maltohexaose → D-Glucose + Maltopentaose  (cytosol)
   Genes: WP_011978805.1 or WP_011978974.1

19. Amylomaltase (maltopentaose), EC 2.4.1.25
   Maltose + Maltopentaose → D-Glucose + Maltohexaose  (cytosol)
   Genes: WP_011978965.1

20. Maltodextrin phosphorylase (maltohexaose), EC 2.4.1.1
   Maltohexaose + Phosphate ⇌ D-Glucose 1-phosphate + Maltopentaose  (cytosol)
   Genes: WP_011978966.1

21. Maltodextrin phosphorylase (maltopentaose), EC 2.4.1.1
   Maltopentaose + Phosphate ⇌ D-Glucose 1-phosphate + Maltotetraose  (cytosol)
   Genes: WP_011978966.1

22. Maltodextrin phosphorylase (maltoheptaose), EC 2.4.1.1
   Maltoheptaose + Phosphate ⇌ D-Glucose 1-phosphate + Maltohexaose  (cytosol)
   Genes: WP_011978966.1

23. Phosphoglucomutase, EC 5.4.2.5
   D-Glucose 1-phosphate ⇌ D-Glucose 6-phosphate  (cytosol)
   Genes: WP_012072436.1

24. UDPglucose--hexose-1-phosphate uridylyltransferase, EC 2.7.7.12
   Alpha-D-Galactose 1-phosphate + UDPglucose ⇌ D-Glucose 1-phosphate + UDPgalactose  (cytosol)
   Genes: WP_012073625.1

25. UDPglucose 4-epimerase, EC 5.1.3.2
   UDPglucose ⇌ UDPgalactose  (cytosol)
   Genes: WP_012073545.1

26. Amylomaltase (maltotetraose), EC 2.4.1.25
   Maltose + Maltotetraose → D-Glucose + Maltopentaose  (cytosol)
   Genes: WP_011978965.1

27. Maltodextrin glucosidase (maltopentaose), EC 3.2.1.74
   H2O + Maltopentaose → D-Glucose + Maltotetraose  (cytosol)
   Genes: WP_011978805.1 or WP_011978974.1

28. Maltodextrin glucosidase (maltotetraose)
   H2O + Maltotetraose → D-Glucose + Maltotriose  (cytosol)
   Genes: WP_011978805.1 or WP_011978974.1

29. Amylomaltase (maltotriose), EC 2.4.1.25
   Maltose + Maltotriose → D-Glucose + Maltotetraose  (cytosol)
   Genes: WP_011978965.1

30. Maltodextrin glucosidase (maltotriose), EC 3.2.1.20
   H2O + Maltotriose → D-Glucose + Maltose  (cytosol)
   Genes: WP_011978805.1 or WP_011978974.1

31. Alpha-amylase (periplasm)
   1,4-alpha-D-glucan → Maltohexaose  (periplasm)
   Genes: WP_011978968.1

32. N-acetylmuramate 6-phosphate hydrolase, EC 4.2.1.126
   N-acetylmuramate 6-phosphate + H2O → N-Acetyl-D-glucosamine 6-phosphate + D-Lactate  (cytosol)
   Genes: WP_011978912.1

33. N-acetylglucosamine-6-phosphate deacetylase, EC 3.5.1.25
   N-Acetyl-D-glucosamine 6-phosphate + H2O → Acetate + D-Glucosamine 6-phosphate  (cytosol)
   Genes: WP_012072846.1

34. N-acetylmannosamine 6-phosphate epimerase, EC 5.1.3.9
   N-Acetyl-D-mannosamine 6-phosphate ⇌ N-Acetyl-D-glucosamine 6-phosphate  (cytosol)

35. Alcohol dehydrogenase (methanol), EC 1.1.1.244
   Methanol + NAD+ ⇌ Formaldehyde + H+ + NADH  (cytosol)
   Genes: WP_012073680.1 or WP_083757702.1

36. Alcohol dehydrogenase (glycerol), EC 1.1.1.72
   D-Glyceraldehyde + H+ + NADH ⇌ Glycerol + NAD+  (cytosol)
   Genes: WP_011978724.1 or WP_012072166.1 or WP_083757692.1

37. Glycerol kinase, EC 2.7.1.30
   ATP + Glycerol → ADP + Glycerol 3-phosphate + H+  (cytosol)
   Genes: WP_011978825.1 or WP_041834799.1

38. Glycerol-3-phosphate dehydrogenase (NADP), EC 1.1.1.94
   Glycerol 3-phosphate + NADP+ ⇌ Dihydroxyacetone phosphate + H+ + NADPH  (cytosol)
   Genes: WP_012072148.1

39. Tagatose-bisphosphate aldolase, EC 4.1.2.40
   D-Tagatose 1,6-biphosphate ⇌ Dihydroxyacetone phosphate + Glyceraldehyde 3-phosphate  (cytosol)

40. Glycerol-3-phosphatase, EC 3.1.3.21
   Glycerol 3-phosphate + H2O → Glycerol + Phosphate  (cytosol)
   Genes: WP_012073720.1

41. Alcohol dehydrogenase (butanol), EC 1.1.1, 1.1.1.-
   NAD+ + Butanol ⇌ Butanal + H+ + NADH  (cytosol)
   Genes: WP_012072166.1 or WP_012073680.1

42. Altronate hydrolase, EC 4.2.1.7
   D-Altronate → 2-Dehydro-3-deoxy-D-gluconate + H2O  (cytosol)
   Genes: WP_011978810.1

43. 2-dehydro-3-deoxygluconokinase, EC 2.7.1.45
   2-Dehydro-3-deoxy-D-gluconate + ATP → 2-Dehydro-3-deoxy-D-gluconate 6-phosphate + ADP + H+  (cytosol)
   Genes: WP_011979026.1 or WP_012073208.1 or WP_041834628.1

44. L-fucose isomerase, EC 5.3.1.3
   D Arabinose ⇌ D-Ribulose  (cytosol)
   Genes: WP_011978998.1

45. L-arabinose isomerase, EC 5.3.1.4
   L-Arabinose ⇌ L-Ribulose  (cytosol)
   Genes: WP_012072249.1

46. L-ribulokinase (L-ribulose), EC 2.7.1.16
   ATP + L-Ribulose → ADP + H+ + L-Ribulose 5-phosphate  (cytosol)
   Genes: WP_012072248.1

47. L-ribulose-phosphate 4-epimerase, EC 5.1.3.4
   L-Ribulose 5-phosphate ⇌ D-Xylulose 5-phosphate  (cytosol)
   Genes: WP_011978890.1

48. L-ascorbate 6-phosphate lactonase, EC 3.1.1.-
   L-ascorbate-6-phosphate + H2O → 3-keto-L-gulonate-6-phosphate + H+  (cytosol)
   Genes: WP_011978893.1 or WP_012072904.1

49. 3-keto-L-gulonate 6-phosphate decarboxylase, EC 4.1.1.85
   3-keto-L-gulonate-6-phosphate + H+ → CO2 + L-Xylulose 5-phosphate  (cytosol)
   Genes: WP_011978896.1

50. L-xylulose 5-phosphate 3-epimerase, EC 5.1.3.22
   L-Xylulose 5-phosphate → L-Ribulose 5-phosphate  (cytosol)
   Genes: WP_011978891.1

51. 3,5-cyclic-nucleotide phosphodiesterase
   H2O + Cyclic diguanosine monophosphate → H+ + 5-Phosphoguanylyl(3->5)guanosine  (cytosol)
   Genes: WP_012073100.1

52. Diacetylchitobiose-6-phosphate hydrolase
   Diacetylchitobiose-6-phosphate + H2O → N-Acetyl-D-glucosamine + N-Acetyl-D-glucosamine 6-phosphate  (cytosol)

53. Dihydroxyacetone phosphotransferase, EC 2.7.1.121
   Dihydroxyacetone + Phosphoenolpyruvate → Dihydroxyacetone phosphate + Pyruvate  (cytosol)
   Genes: WP_012072739.1 and WP_012072740.1 and WP_012073175.1 and WP_012073176.1 and WP_012073177.1

54. Beta-fructofuranosidase, EC 3.2.1.26
   H2O + Sucrose 6-phosphate → D-Fructose + D-Glucose 6-phosphate  (cytosol)
   Genes: WP_012073557.1

55. Fructose-1-phosphate kinase, EC 2.7.1.56
   ATP + D-Fructose 1-phosphate → ADP + D-Fructose 1,6-bisphosphate + H+  (cytosol)
   Genes: WP_011978743.1

56. Glycerol-2-phosphate phosphatase, EC 3.1.3.19
   Glycerol 2-phosphate + H2O → Glycerol + Phosphate  (cytosol)
   Genes: WP_012072609.1

57. Glycerol 2-phosphate phosphatase (periplasmic), EC 3.1.3.19
   Glycerol 2-phosphate + H2O → Glycerol + Phosphate  (periplasm)
   Genes: WP_012073146.1

58. Galactarate dehydratase, EC 4.2.1.42
   D-Galactarate → 5-Dehydro-4-deoxy-D-glucarate + H2O  (cytosol)
   Genes: WP_012073583.1

59. 5-dehydro-4-deoxyglucarate aldolase, EC 4.1.2.20
   5-Dehydro-4-deoxy-D-glucarate → 2-Hydroxy-3-oxopropanoate + Pyruvate  (cytosol)
   Genes: WP_012073587.1

60. Hydroxypyruvate isomerase, EC 5.3.1.22
   Hydroxypyruvate ⇌ 2-Hydroxy-3-oxopropanoate  (cytosol)

61. Tartronate semialdehyde reductase, EC 1.1.1.60
   2-Hydroxy-3-oxopropanoate + H+ + NADH ⇌ (R)-Glycerate + NAD+  (cytosol)
   Genes: WP_011978779.1 or WP_083757697.1

62. L-galactonate oxidoreductase, EC 1.1.1.
   L-Galactonate + NAD+ → H+ + NADH + D-Tagaturonate  (cytosol)
   Genes: WP_011978815.1

63. Glucuronate isomerase (D-galacturonate), EC 5.3.1.12
   D-Galacturonate ⇌ D-Tagaturonate  (cytosol)
   Genes: WP_011978801.1

64. Tagaturonate reductase, EC 1.1.1.58
   D-Altronate + NAD+ ⇌ H+ + NADH + D-Tagaturonate  (cytosol)
   Genes: WP_011978811.1

65. Aldose-1-epimerase, EC 5.1.3.3
   Beta D-Galactose → D-Galactose  (periplasm)
   Genes: WP_012072306.1 or WP_012073627.1

66. A-galactosidase (melibiose), EC 3.2.1.22
   H2O + Melibiose → D-Galactose + D-Glucose  (cytosol)
   Genes: WP_011978805.1

67. Galactokinase, EC 2.7.1.6
   ATP + D-Galactose ⇌ ADP + Alpha-D-Galactose 1-phosphate + H+  (cytosol)
   Genes: WP_012073626.1

68. Glucarate dehydratase, EC 4.2.1.40
   D-Glucarate → 5-Dehydro-4-deoxy-D-glucarate + H2O  (cytosol)
   Genes: WP_012073575.1 or WP_012073580.1

69. Galactitol-1-phosphate dehydrogenase, EC 1.1.1.251, 1.1.1.
   Galactitol 1-phosphate + NAD+ ⇌ H+ + NADH + D-Tagatose 6-phosphate  (cytosol)
   Genes: WP_011979022.1

70. Phosphofructokinase, EC 2.7.1.56
   ATP + D-Tagatose 6-phosphate → ADP + H+ + D-Tagatose 1,6-biphosphate  (cytosol)
   Genes: WP_011978743.1 or WP_012072440.1

71. Glucuronate isomerase (D-glucuronate), EC 5.3.1.12
   D-Glucuronate ⇌ D-Fructuronate  (cytosol)
   Genes: WP_011978801.1

72. Mannonate oxidoreductase, EC 1.1.1.57
   D-Mannonate + NAD+ ⇌ D-Fructuronate + H+ + NADH  (cytosol)
   Genes: WP_011979024.1

73. Hydroxypyruvate reductase (NADH), EC 1.1.1.81
   H+ + Hydroxypyruvate + NADH → (R)-Glycerate + NAD+  (cytosol)
   Genes: WP_012072910.1 or WP_012073168.1

74. Hydroxypyruvate reductase (NADPH), EC 1.1.1.81
   H+ + Hydroxypyruvate + NADPH → (R)-Glycerate + NADP+  (cytosol)
   Genes: WP_012072910.1

75. L-idonate 5-dehydrogenase, EC 1.1.1.366
   5-Dehydro-D-gluconate + H+ + NADH ⇌ L-Idonate + NAD+  (cytosol)
   Genes: WP_012072897.1

76. L-indonate 5-dehydrogenase (NADP), EC 1.1.1.264
   5-Dehydro-D-gluconate + H+ + NADPH → L-Idonate + NADP+  (cytosol)
   Genes: WP_012072897.1

77. Ketoinositol reductase
   Myo-Inositol + NADP+ ⇌ H+ + NADPH + 2-Inosose  (cytosol)
   Genes: WP_011979013.1

78. B-galactosidase, EC 3.2.1.23
   H2O + Lactose → D-Galactose + D-Glucose  (cytosol)
   Genes: WP_012073134.1

79. Lactaldehyde dehydrogenase, EC 1.2.1.22
   H2O + L-Lactaldehyde + NAD+ → 2 H+ + L-Lactate + NADH  (cytosol)
   Genes: WP_083757692.1

80. Lacaldehyde reductase (S-propane-1,2-diol forming), EC 1.1.1.77
   H+ + L-Lactaldehyde + NADH ⇌ (S)-Propane-1,2-diol + NAD+  (cytosol)
   Genes: WP_012073680.1

81. D-mannonate hydrolyase, EC 4.2.1.8
   D-Mannonate → 2-Dehydro-3-deoxy-D-gluconate + H2O  (cytosol)
   Genes: WP_011978807.1 or WP_011979023.1

82. 2-Oxobutanoate formate lyase, EC 2.3.1.54
   2-Oxobutanoate + CoA → Formate + Propanoyl-CoA  (cytosol)
   Genes: WP_011978863.1 or WP_012072332.1 or (WP_011978863.1 and WP_012072322.1) or (WP_011978863.1 and WP_012072322.1 and WP_012072332.1)

83. 2-methylcitrate synthase, EC 2.3.3.5
   H2O + Oxaloacetate + Propanoyl-CoA → 2-Methylcitrate + CoA + H+  (cytosol)

84. 2-methylcitrate dehydratase, EC 4.2.1.79
   2-Methylcitrate → Cis-2-Methylaconitate + H2O  (cytosol)

85. 2-methylisocitrate dehydratase, EC 4.2.1.99
   Cis-2-Methylaconitate + H2O ⇌ Methylisocitrate  (cytosol)
   Genes: WP_011978841.1

86. Pyruvate synthase
   2-Oxobutanoate + CoA + Ferredoxin (oxidized form 4:2) ⇌ CO2 + H+ + Propanoyl-CoA + Ferredoxin (reduced form 4:2)  (cytosol)

87. Phosphate acetyltransferase, EC 2.3.1.8
   Phosphate + Propanoyl-CoA → CoA + Propanoyl phosphate  (cytosol)
   Genes: WP_012073391.1

88. Propionate kinase, EC 2.7.2.15
   ADP + Propanoyl phosphate ⇌ ATP + Propionate (n-C3:0)  (cytosol)

89. Acetate-CoA ligase (ADP-forming), EC 6.2.1.13
   ATP + CoA + Propionate (n-C3:0) → ADP + Phosphate + Propanoyl-CoA  (cytosol)

90. Phosphoglycolate phosphatase, EC 3.1.3.18
   2-Phosphoglycolate + H2O → Glycolate + Phosphate  (cytosol)
   Genes: WP_011978756.1 or WP_011978875.1 or WP_012072370.1

91. Phosphomannomutase, EC 5.4.2.8
   D-Mannose 1-phosphate ⇌ D-Mannose 6-phosphate  (cytosol)
   Genes: WP_011978707.1

92. Mannose 6-phosphate phosphatase
   H2O + D-Mannose 6-phosphate → D-Mannose + Phosphate  (cytosol)
   Genes: WP_012073720.1

93. Hexokinase (D-mannose:ATP), EC 2.7.1.7
   ATP + D-Mannose → ADP + H+ + D-Mannose 6-phosphate  (cytosol)

94. Phosphopentomutase, EC 5.4.2, 5.4.2.2, 5.4.2.7
   Alpha-D-Ribose 1-phosphate ⇌ Alpha-D-Ribose 5-phosphate  (cytosol)
   Genes: WP_012072379.1

95. Ribose 5-phosphate phosphatase
   H2O + Alpha-D-Ribose 5-phosphate → Phosphate + D-Ribose  (cytosol)
   Genes: WP_012073720.1

96. Ribokinase, EC 2.7.1.15
   ATP + D-Ribose → ADP + H+ + Alpha-D-Ribose 5-phosphate  (cytosol)
   Genes: WP_011978854.1

97. Phosphopentomutase 2 (deoxyribose), EC 5.4.2.7
   2-Deoxy-D-ribose 1-phosphate ⇌ 2-Deoxy-D-ribose 5-phosphate  (cytosol)
   Genes: WP_012072379.1

98. Deoxyribose-phosphate aldolase, EC 4.1.2.4
   2-Deoxy-D-ribose 5-phosphate → Acetaldehyde + Glyceraldehyde 3-phosphate  (cytosol)
   Genes: WP_012073737.1

99. Ribose 5-phosphate phosphatase
   H2O + Alpha-D-Ribose 5-phosphate → Phosphate + D-Ribose  (periplasm)
   Genes: WP_012073146.1

100. Sucrose hydrolyzing enzyme, EC 3.2.1.48
   H2O + Sucrose → D-Fructose + D-Glucose  (cytosol)
   Genes: WP_011978974.1 or WP_012073557.1

101. Trehalose-6-phosphate hydrolase, EC 3.2.1.93
   H2O + Alpha,alpha'-Trehalose 6-phosphate → D-Glucose 6-phosphate + D-Glucose  (cytosol)
   Genes: WP_011978974.1

102. UDP-N-acetyl-D-galactosamine pyrophosphohydrolase (periplasm), EC 3.6.1.45
   H2O + UDP-N-acetyl-D-galactosamine → N-Acetyl-D-galactosamine 1-phosphate + 2 H+ + UMP  (periplasm)
   Genes: WP_083757699.1

103. UDP-N-acetyl-D-glucosamine pyrophosphohydrolase (periplasm), EC 3.6.1.45
   H2O + UDP-N-acetyl-D-glucosamine → N-Acetyl-D-glucosamine 1-phosphate + 2 H+ + UMP  (periplasm)
   Genes: WP_083757699.1

104. UDPgalactose pyrophosphohydrolase, EC 3.6.1.45
   H2O + UDPgalactose → Alpha-D-Galactose 1-phosphate + 2 H+ + UMP  (periplasm)
   Genes: WP_083757699.1

105. UDPglucose pyrophosphohydrolase, EC 3.6.1.9
   H2O + UDPglucose → D-Glucose 1-phosphate + 2 H+ + UMP  (periplasm)
   Genes: WP_083757699.1

106. UDP-D-glucuronate pyrophosphohydrolase (periplasm)
   H2O + UDP-D-glucuronate → D-Glucuronate 1-phosphate + 2 H+ + UMP  (periplasm)
   Genes: WP_083757699.1

107. Xylose isomerase, EC 5.3.1.5
   D-Xylose ⇌ D-Xylulose  (cytosol)
   Genes: WP_012072255.1

108. Xylulokinase, EC 2.7.1.17
   ATP + D-Xylulose → ADP + H+ + D-Xylulose 5-phosphate  (cytosol)
   Genes: WP_012072256.1

109. L-xylulokinase, EC 2.7.1.53
   ATP + L-Xylulose → ADP + H+ + L-Xylulose 5-phosphate  (cytosol)
   Genes: WP_011978928.1

Genes: WP_012072910.1, WP_012072898.1, WP_012073400.1, WP_011978968.1, WP_011978912.1, WP_012072846.1, WP_012073680.1, WP_083757702.1, WP_011978724.1, WP_012072166.1, WP_083757692.1, WP_011978810.1, WP_011978965.1, WP_011978998.1, WP_012072249.1, WP_011978893.1, WP_012072904.1, WP_012073100.1, WP_011979026.1, WP_012073208.1, WP_041834628.1, WP_012072739.1, WP_012072740.1, WP_012073175.1, WP_012073176.1, WP_012073177.1, WP_012073380.1, WP_012073737.1, WP_012073720.1, WP_012073557.1, WP_011978743.1, WP_012072609.1, WP_012073146.1, WP_012072148.1, WP_012073583.1, WP_011978815.1, WP_012073626.1, WP_012072306.1, WP_012073627.1, WP_011978805.1, WP_012073587.1, WP_012073575.1, WP_012073580.1, WP_011979022.1, WP_011978825.1, WP_041834799.1, WP_012072896.1, WP_011978801.1, WP_012073556.1, WP_012073168.1, WP_012072897.1, WP_011979013.1, WP_011978896.1, WP_012073134.1, WP_012072217.1, WP_012072679.1, WP_011979024.1, WP_011978841.1, WP_011978974.1, WP_011978966.1, WP_011978807.1, WP_011979023.1, WP_011978863.1, WP_012072332.1, WP_012072322.1, WP_012072440.1, WP_011978756.1, WP_011978875.1, WP_012072370.1, WP_012072436.1, WP_011978707.1, WP_012072379.1, WP_012073391.1, WP_011978854.1, WP_012072248.1, WP_011978890.1, WP_012072199.1, WP_011978811.1, WP_011978779.1, WP_083757697.1, WP_083757699.1, WP_012073545.1, WP_012073625.1, WP_011978891.1, WP_012072255.1, WP_012072256.1, WP_011978928.1

Subsystem: Alternate Carbon Metabolism